A KEGG organism pathway
Organism: Methyloradius palustris (Prokaryotes > Bacteria > Betaproteobacteria > Methyloradius)
The steps and any description are KEGG's general ones. This genome's genes are matched to them by orthology.
Only part of this genome's gene assignments is listed here.

Reaction sequence 1 (genes listed for only part of it)
Step 1: 5-Phospho-alpha-D-ribose 1-diphosphate <=> 1-(5-Phospho-D-ribosyl)-ATP. 1-(5-Phospho-D-ribosyl)-ATP + Diphosphate <=> ATP + 5-Phospho-alpha-D-ribose 1-diphosphate (R01071, EC 2.4.2.17). Catalysed by ATP phosphoribosyltransferase: hisG (ZMTM_02430); ATP phosphoribosyltransferase regulatory subunit: hisZ (ZMTM_14860).
Step 2: 1-(5-Phospho-D-ribosyl)-ATP => Phosphoribosyl-AMP. 1-(5-Phospho-D-ribosyl)-ATP + H2O <=> Phosphoribosyl-AMP + Diphosphate (R04035, EC 3.6.1.31). Catalysed by phosphoribosyl-ATP pyrophosphohydrolase: hisE (ZMTM_02520).
Step 3: Phosphoribosyl-AMP => 5-(5-Phospho-D-ribosylaminoformimino)-1-(5-phosphoribosyl)-imidazole-4-carboxamide. Phosphoribosyl-AMP + H2O <=> 5-(5-Phospho-D-ribosylaminoformimino)-1-(5-phosphoribosyl)-imidazole-4-carboxamide (R04037, EC 3.5.4.19). Catalysed by phosphoribosyl-AMP cyclohydrolase: hisI (ZMTM_02510).
Step 4: 5-(5-Phospho-D-ribosylaminoformimino)-1-(5-phosphoribosyl)-imidazole-4-carboxamide <=> N-(5'-Phospho-D-1'-ribulosylformimino)-5-amino-1-(5''-phospho-D-ribosyl)-4-imidazolecarboxamide (R04640, EC 5.3.1.16). Catalysed by phosphoribosylformimino-5-aminoimidazole carboxamide ribotide isomerase: hisA (ZMTM_02490), ZMTM_11910.
Step 5: N-(5'-Phospho-D-1'-ribulosylformimino)-5-amino-1-(5''-phospho-D-ribosyl)-4-imidazolecarboxamide => D-erythro-1-(Imidazol-4-yl)glycerol 3-phosphate. N-(5'-Phospho-D-1'-ribulosylformimino)-5-amino-1-(5''-phospho-D-ribosyl)-4-imidazolecarboxamide + L-Glutamine <=> D-erythro-1-(Imidazol-4-yl)glycerol 3-phosphate + 1-(5'-Phosphoribosyl)-5-amino-4-imidazolecarboxamide + L-Glutamate (R04558, EC 4.3.2.10). Catalysed by imidazole glycerol-phosphate synthase subunit HisF: hisF (ZMTM_02500); imidazole glycerol-phosphate synthase subunit HisH: hisH (ZMTM_02480).
Step 6: D-erythro-1-(Imidazol-4-yl)glycerol 3-phosphate => 3-(Imidazol-4-yl)-2-oxopropyl phosphate. D-erythro-1-(Imidazol-4-yl)glycerol 3-phosphate <=> 3-(Imidazol-4-yl)-2-oxopropyl phosphate + H2O (R03457, EC 4.2.1.19). Catalysed by imidazoleglycerol-phosphate dehydratase: hisB (ZMTM_02470).
Step 7: 3-(Imidazol-4-yl)-2-oxopropyl phosphate <=> L-Histidinol phosphate. L-Histidinol phosphate + 2-Oxoglutarate <=> 3-(Imidazol-4-yl)-2-oxopropyl phosphate + L-Glutamate (R03243, EC 2.6.1.9). Catalysed by histidinol-phosphate aminotransferase: hisC (ZMTM_02450), hisC2 (ZMTM_11570).
Step 8: L-Histidinol phosphate => L-Histidinol. Reaction R03013.
Step 9: L-Histidinol => L-Histidinal. L-Histidinol + NAD+ <=> L-Histidinal + NADH + H+ (R03012, EC 1.1.1.23). Catalysed by histidinol dehydrogenase: hisD (ZMTM_02440).
Step 10: L-Histidinal => L-Histidine. L-Histidinal + H2O + NAD+ <=> L-Histidine + NADH + H+ (R01163, EC 1.1.1.23). Catalysed by histidinol dehydrogenase: hisD.

Further reactions
* L-Glutamate + L-Cysteine => gamma-L-Glutamyl-L-cysteine. ATP + L-Glutamate + L-Cysteine <=> ADP + Orthophosphate + gamma-L-Glutamyl-L-cysteine (R00894, EC 6.3.2.2). Catalysed by glutamate---cysteine ligase: gshA (ZMTM_08070).
* L-Histidine => Hercynine. L-Histidine + 3 S-Adenosyl-L-methionine + H+ <=> Hercynine + 3 S-Adenosyl-L-homocysteine (R01169, EC 2.1.1.44). Catalysed by L-histidine Nalpha-methyltransferase: ZMTM_00100.

Name of this pathway: Histidine metabolism - Methyloradius palustris
KEGG pathway mpau00340
Class: Metabolism > Amino acid metabolism

Modules complete in this genome
* Histidine biosynthesis, PRPP => histidine (M00026)
